Gluconeogenesis in Rhodococcus pyridinivorans

Class: Carbohydrate biosynthesis. Proteins placed by automatic annotation (unreviewed entries).

Member: phosphoenolpyruvate carboxykinase (GTP) (EC 4.1.1.32). Genes: pckG (INP59_20515, A0A7T7RN29)
  oxaloacetate + GTP = phosphoenolpyruvate + GDP + CO2 [RHEA:10388]
Member: fructose-bisphosphatase (EC 3.1.3.11). Genes: glpX (INP59_05840, A0A419ZIU3)
  beta-D-fructose 1,6-bisphosphate + H2O = beta-D-fructose 6-phosphate + phosphate [RHEA:11064]
Member: pyruvate, water dikinase (EC 2.7.9.2). Genes: ppsA (INP59_13230, A0A7M2XHR8)
  pyruvate + ATP + H2O = phosphoenolpyruvate + AMP + phosphate + 2 H(+) [RHEA:11364]
Member: glucose-6-phosphate isomerase (EC 5.3.1.9). Genes: pgi (INP59_20950, A0A7M2XLQ4), pgi (INP59_05030, A0A7M2XPR5)
  alpha-D-glucose 6-phosphate = beta-D-fructose 6-phosphate [RHEA:11816]
Member: triose-phosphate isomerase (EC 5.3.1.1). Genes: tpiA (INP59_10790, A0A7T7LL11)
  D-glyceraldehyde 3-phosphate = dihydroxyacetone phosphate [RHEA:18585]
Member: pyruvate carboxylase (EC 6.4.1.1). Genes: INP59_09055 (A0A7T7LKL3)
  hydrogencarbonate + pyruvate + ATP = oxaloacetate + ADP + phosphate + H(+) [RHEA:20844]
